Glutathione metabolism - Besnoitia besnoiti
KEGG pathway bbes00480
Organism: Besnoitia besnoiti (Eukaryotes > Protists > Alveolates > Apicomplexans)
The steps and any description are KEGG's general ones. This genome's genes are matched to them by orthology.
Only part of this genome's gene assignments is listed here.
Class: Metabolism > Metabolism of other amino acids

## Reactions
* NADP+ => NADPH. Isocitrate + NADP+ <=> 2-Oxoglutarate + CO2 + NADPH + H+ (R00267, EC 1.1.1.42). Catalysed by isocitrate dehydrogenase: BESB_049640.
* NADP+ => NADPH. beta-D-Glucose 6-phosphate + NADP+ <=> D-Glucono-1,5-lactone 6-phosphate + NADPH + H+ (R02736, EC 1.1.1.363, 1.1.1.49). Catalysed by glucose-6-phosphate 1-dehydrogenase: BESB_027450.
